Gut microbiome atlas model msp_0902: Pyruvate metabolism
Organism: unclassified Oscillospiraceae (metagenomic species pangenome msp_0902)
8 reactions.
The model file names no subsystems; reactions are grouped by the subsystem or pathway that their identifiers have in BiGG, VMH, KEGG or MetaCyc, so a group may be only a fragment of its pathway.

reaction | equation | compartment | EC | gene rule | PMID
rxn00145: (S)-Lactate:ferricytochrome-c 2-oxidoreductase | 2 Cytochrome c3+ + L-Lactate -> Pyruvate + 2 H+ + 2 Cytochrome c2+ | cytosol | 1.1.2.3 | - | -
rxn00159: (S)-Malate:NADP+ oxidoreductase(oxaloacetate-decarboxylating) | NAD + L-Malate <-> NADH + CO2 + Pyruvate | cytosol | 1.1.1.38, 1.1.1.39, 1.1.1.40, 4.1.1.3 | - | -
rxn00161: (S)-Malate:NADP+ oxidoreductase(oxaloacetate-decarboxylating) | NADP + L-Malate <-> NADPH + CO2 + Pyruvate | cytosol | 1.1.1.38, 1.1.1.39, 1.1.1.40, 4.1.1.3 | - | -
rxn00151: ATP:pyruvate,orthophosphate phosphotransferase | PPi + AMP + Phosphoenolpyruvate -> ATP + Phosphate + Pyruvate + H+ | cytosol | 2.7.9.1 | - | -
rxn00162: Oxaloacetate carboxy-lyase | Oxaloacetate + H+ -> CO2 + Pyruvate | cytosol | 4.1.1.3 | - | -
rxn01274: S-(2-Hydroxyacyl)glutathione hydrolase | H2O + (R)-S-Lactoylglutathione -> GSH + H+ + D-Lactate | cytosol | 3.1.2.6 | - | -
rxn00146: (R)-Lactate:ferricytochrome-c 2-oxidoreductase | 2 Cytochrome c3+ + D-Lactate -> Pyruvate + 2 H+ + 2 Cytochrome c2+ | cytosol | 1.1.2.4, 1.1.2.5 | - | -
rxn01831: (R)-Lactaldehyde:NAD+ oxidoreductase | NADH + H+ + 2-Oxopropanal -> NAD + D-Lactaldehyde | cytosol | 1.1.1.78, 1.1.1.79, 1.1.1.21 | - | -